Nucleotide Metabolism in Bifidobacterium cuniculi LMG 10738
Subsystem of EMBL GEMs Bifidobacterium cuniculi LMG 10738, a genome-scale metabolic model of Bifidobacterium cuniculi LMG 10738. It holds 3 reactions and 3 genes.
The model file names no subsystems; reactions are grouped by the subsystem or pathway that their identifiers have in BiGG, VMH, KEGG or MetaCyc, so a group may be only a fragment of its pathway.

- AMP + Inorganic triphosphate ⇌ ADP + Diphosphate in the cytosol. Adenylate kinase (Inorganic triphosphate) (EC 2.7.4.3), encoded by WP_033516586.1.
- ATP + Ammonium + UTP → ADP + CTP + 2 H+ + Phosphate in the cytosol. CTP synthase  NH3 (EC 6.3.4.2), encoded by WP_033517100.1.
- H+ + H2O + 5-Methylcytosine ⇌ Ammonium + Thymine in the cytosol. 5-Methylcytosine aminohydrolase (EC 3.5.4.1), encoded by WP_051921032.1.